Myo-inositol degradation into D-glucuronate in Trichoderma citrinoviride

Class: Polyol metabolism. Proteins placed by automatic annotation (unreviewed entries).

Sub-pathway: D-glucuronate from myo-inositol
Step 1 of 1: inositol oxygenase (EC 1.13.99.1). Genes: BBK36DRAFT_1135101 (A0A2T4BE90)
  myo-inositol + O2 = D-glucuronate + H2O + H(+) [RHEA:23696]
